Organism: Spelaeicoccus albus. Proteins placed by automatic annotation (unreviewed entries).

Sub-pathway: N-formimidoyl-L-glutamate from L-histidine
Step 1 of 3: histidine ammonia-lyase (EC 4.3.1.3). Genes: BJY26_003369 (A0A7Z0IJ12)
  L-histidine = trans-urocanate + NH4(+) [RHEA:21232]
Step 2 of 3: urocanate hydratase (EC 4.2.1.49). Genes: hutU (BJY26_003364, A0A7Z0D5A1)
  4-imidazolone-5-propanoate = trans-urocanate + H2O [RHEA:13101]
Step 3 of 3: imidazolonepropionase (EC 3.5.2.7). Genes: hutI (BJY26_003361, A0A7Z0D559)
  4-imidazolone-5-propanoate + H2O = N-formimidoyl-L-glutamate [RHEA:23660]

Sub-pathway: L-glutamate from N-formimidoyl-L-glutamate (hydrolase route)
Step 1 of 1: formimidoylglutamase (EC 3.5.3.8). Genes: hutG (BJY26_001411, A0A7Z0D1X7)
  N-formimidoyl-L-glutamate + H2O = formamide + L-glutamate [RHEA:22492]

Pathway: L-histidine degradation into L-glutamate (amino-acid degradation) in Spelaeicoccus albus.
